One subsystem of EMBL GEMs Hymenobacter mucosus DSM 28041, a genome-scale metabolic model of Hymenobacter mucosus DSM 28041: 4 reactions and 3 genes.
The model file names no subsystems; reactions are grouped by the subsystem or pathway that their identifiers have in BiGG, VMH, KEGG or MetaCyc, so a group may be only a fragment of its pathway.

1. Adenosine 5'-phosphosulfate reductase;, EC 1.8.4.10
   Adenosine 5'-phosphosulfate + Reduced thioredoxin → AMP + 2 H+ + Sulfite + Oxidized thioredoxin  (cytosol)
   Genes: WP_045688183.1

2. FMNH2 dependent monooxygenase
   Reduced FMN + O2 + Taurine → Aminoacetaldehyde + FMN + H+ + H2O + Sulfite  (cytosol)
   Genes: WP_055562287.1

3. Aminoacetaldehyde oxidation
   Aminoacetaldehyde + H2O + NAD+ → Glycine + 2 H+ + NADH  (cytosol)
   Genes: WP_089332970.1

4. Sulfite reductase (menaquinol) periplasmic
   3 Menaquinol 8 [cytosol] + 2 H+ [periplasm] + Sulfite [periplasm] → 3 Menaquinone 8 [cytosol] + 3 H2O [periplasm] + Hydrogen sulfide [periplasm]

Subsystem: Sulfur metabolism